Organism: Chlamydomonas reinhardtii
Source: MapMan bin assignment (MapMan 3, JGI v5.5)

Genes assigned to this bin (24):
CHLRE_01g006250v5 CHLRE_01g006500v5 CHLRE_01g018200v5 CHLRE_01g040750v5 CHLRE_02g142286v5 CHLRE_03g167712v5 CHLRE_03g208300v5 CHLRE_04g221200v5 CHLRE_05g235400v5 CHLRE_05g247000v5 CHLRE_06g252871v5 CHLRE_08g358541v5 CHLRE_09g398141v5 CHLRE_09g417401v5 CHLRE_10g423050v5 CHLRE_10g446600v5 CHLRE_13g592100v5 CHLRE_14g611000v5 CHLRE_14g612350v5 CHLRE_16g675950v5 CHLRE_16g679050v5 CHLRE_16g694208v5 CHLRE_17g733450v5 CHLRE_34g759147v5

MapMan bin: RNA > regulation of transcription > PHD finger transcription factor
Identifier: 27.3.63
Parent bin: RNA > regulation of transcription
